One subsystem of EMBL GEMs Acinetobacter soli GFJ2, a genome-scale metabolic model of Acinetobacter soli GFJ2: 5 reactions and 3 genes.
The model file names no subsystems; reactions are grouped by the subsystem or pathway that their identifiers have in BiGG, VMH, KEGG or MetaCyc, so a group may be only a fragment of its pathway.

1. Acyl Carrier Protein Synthase, EC 3.6.1.-
   CoA + H2O => 2 H+ + Pantetheine 4'-phosphate + Adenosine 3',5'-bisphosphate  (cytosol)
   Genes: KCV09_RS14870

2. Hydroxymethylpyrimidine kinase (CTP)
   4-Amino-5-hydroxymethyl-2-methylpyrimidine + CTP => 4-Amino-2-methyl-5-phosphomethylpyrimidine + CDP + H+  (cytosol)
   Genes: WP_076032764.1

3. Hydroxymethylpyrimidine kinase (UTP)
   4-Amino-5-hydroxymethyl-2-methylpyrimidine + UTP => 4-Amino-2-methyl-5-phosphomethylpyrimidine + H+ + UDP  (cytosol)
   Genes: WP_076032764.1

4. Hydroxymethylpyrimidine kinase (GTP)
   4-Amino-5-hydroxymethyl-2-methylpyrimidine + GTP => 4-Amino-2-methyl-5-phosphomethylpyrimidine + GDP + H+  (cytosol)
   Genes: WP_076032764.1

5. Phosphopantothenate-cysteine ligase, EC 6.3.2.5
   D-4'-Phosphopantothenate + CTP + L-Cysteine => N-((R)-4-Phosphopantothenoyl)-L-cysteine + CDP + H+ + Phosphate  (cytosol)
   Genes: WP_025095783.1

Genes: KCV09_RS14870, WP_076032764.1, WP_025095783.1

Subsystem: Vitamins and Cofactor Biosynthesis